Organism: Tessaracoccus antarcticus. Proteins placed by automatic annotation (unreviewed entries).

Member: glucuronate isomerase (EC 5.3.1.12). Genes: EAX62_04170 (A0A3M0G9Z1)
  D-glucuronate = D-fructuronate [RHEA:13049]
Member: mannonate dehydratase (EC 4.2.1.8). Genes: EAX62_11165 (A0A3M0G5B7), EAX62_11135 (A0A3M0G5R1)
  D-mannonate = 2-dehydro-3-deoxy-D-gluconate + H2O [RHEA:20097]

Pathway: pentose and glucuronate interconversion (carbohydrate metabolism) in Tessaracoccus antarcticus.
